# Nicotinate and nicotinamide metabolism - Tropheryma whipplei Twist
KEGG pathway twh00760
Organism: Tropheryma whipplei Twist (Prokaryotes > Bacteria > Actinomycetota > Tropheryma)
Genes are placed on KEGG's reference pathway by orthology. The organism may not use every step.
Class: Metabolism > Metabolism of cofactors and vitamins

[Reactions]
  Nicotinate D-ribonucleotide <=> Deamino-NAD+. ATP + Nicotinate D-ribonucleotide <=> Diphosphate + Deamino-NAD+ (R03005, EC 2.7.7.18). Catalysed by nicotinate-nucleotide adenylyltransferase: nadD (TWT_469).
  Deamino-NAD+ => NAD+. ATP + Deamino-NAD+ + Ammonia <=> AMP + Diphosphate + NAD+ (R00189, EC 6.3.1.5). Catalysed by NAD+ synthase: nadE (TWT_405).
  Nicotinate D-ribonucleotide <=> Nicotinate. Nicotinate D-ribonucleotide + Diphosphate + ADP + Orthophosphate <=> Nicotinate + 5-Phospho-alpha-D-ribose 1-diphosphate + ATP + H2O + H+ (R01724, EC 6.3.4.21). Catalysed by nicotinate phosphoribosyltransferase: TWT_623.
  Nicotinate D-ribonucleotide => Nicotinate D-ribonucleoside. Nicotinate D-ribonucleotide + H2O <=> Nicotinate D-ribonucleoside + Orthophosphate (R03346, EC 3.1.3.5). Catalysed by 5'-nucleotidase: TWT_742.
  Nicotinate D-ribonucleoside <=> Nicotinate. Nicotinate D-ribonucleoside + Orthophosphate <=> Nicotinate + alpha-D-Ribose 1-phosphate + H+ (R02295, EC 2.4.2.1). Catalysed by purine-nucleoside phosphorylase: deoD (TWT_018).
  Nicotinamide => Nicotinate. Nicotinamide + H2O <=> Nicotinate + Ammonia (R01268, EC 3.5.1.19). Catalysed by nicotinamidase/pyrazinamidase: pncA (TWT_692).
  Nicotinamide D-ribonucleotide <=> NAD+. ATP + Nicotinamide D-ribonucleotide <=> Diphosphate + NAD+ (R00137, EC 2.7.7.18). Catalysed by nicotinate-nucleotide adenylyltransferase: nadD.
  NAD+ => NADP+. ATP + NAD+ <=> ADP + NADP+ (R00104, EC 2.7.1.23). Catalysed by NAD+ kinase: TWT_103.
  Nicotinamide D-ribonucleotide => Nicotinamide-beta-riboside. Nicotinamide D-ribonucleotide + H2O <=> Nicotinamide-beta-riboside + Orthophosphate (R02323, EC 3.1.3.5). Catalysed by 5'-nucleotidase: TWT_742.
  Nicotinamide-beta-riboside <=> Nicotinamide. Nicotinamide-beta-riboside + Orthophosphate <=> Nicotinamide + alpha-D-Ribose 1-phosphate (R02294, EC 2.4.2.1). Catalysed by purine-nucleoside phosphorylase: deoD.
